Pyridoxal 5'-phosphate biosynthesis in Methanobrevibacter gottschalkii DSM 11977

Class: Cofactor biosynthesis. Proteins placed by automatic annotation (unreviewed entries).

Member: pyridoxal 5'-phosphate synthase (glutamine hydrolyzing) (EC 4.3.3.6). Genes: pdxS (EDC42_1167, A0A3N5B2H4)
  aldehydo-D-ribose 5-phosphate + D-glyceraldehyde 3-phosphate + L-glutamine = pyridoxal 5'-phosphate + L-glutamate + phosphate + 3 H2O + H(+) [RHEA:31507]
Member: pyridoxal 5'-phosphate synthase (glutamine hydrolyzing) (EC 4.3.3.6); glutaminase (EC 3.5.1.2). Genes: pdxT (EDC42_1169, A0A3N5BPY6)
  aldehydo-D-ribose 5-phosphate + D-glyceraldehyde 3-phosphate + L-glutamine = pyridoxal 5'-phosphate + L-glutamate + phosphate + 3 H2O + H(+) [RHEA:31507]
  L-glutamine + H2O = L-glutamate + NH4(+) [RHEA:15889]
